Phosphonate and phosphinate metabolism - Marinomonas foliarum
KEGG pathway mfoi00440
Organism: Marinomonas foliarum (Prokaryotes > Bacteria > other Gammaproteobacteria > Marinomonas)
The steps and any description are KEGG's general ones. This genome's genes are matched to them by orthology.
Class: Metabolism > Metabolism of other amino acids

[Reactions]
Demethylphosphinothricin => N-Acetyldemethylphosphinothricin. Demethylphosphinothricin + Acetyl-CoA <=> N-Acetyldemethylphosphinothricin + CoA (R08871, EC 2.3.1.183). Catalysed by phosphinothricin acetyltransferase: JSY38_10985.
L-Phosphinothricin => N-Acetylphosphinothricin. Acetyl-CoA + L-Phosphinothricin <=> CoA + N-Acetylphosphinothricin (R08938, EC 2.3.1.183). Catalysed by phosphinothricin acetyltransferase: JSY38_10985.
